Organism: Carpinus fangiana
Source: MapMan bin assignment (PLAZA 5.0)

Genes assigned to this bin (2):
- Cfa008538
- Cfa009489

MapMan bin: Protein biosynthesis > ribosome biogenesis > small ribosomal subunit (SSU) > SSU processome > pre-40S ribosomal subunit nuclear export > protein kinase (RIO2)
Identifier: 17.1.3.2.2.3
Parent bin: Protein biosynthesis > ribosome biogenesis > small ribosomal subunit (SSU) > SSU processome > pre-40S ribosomal subunit nuclear export
